Folate metabolism in Faecalibacterium prausnitzii ERR1022484
Subsystem of AGORA2 Faecalibacterium prausnitzii ERR1022484, a genome-scale metabolic model of Faecalibacterium prausnitzii ERR1022484, version 2.01. It holds 11 reactions and 8 genes.

- 7,8-dihydroneopterin 3-triphosphate(4-) + 3 H2O => Dihydroneopterin + 2 H+ + 3 phosphate in the cytosol. alkaline phosphatase (Dihydroneopterin) (EC 3.1.3.1), encoded by ERR1022484.contigs.RAST.CDS.1565.
- ATP + Dihydropteroate + L-glutamate => ADP + 7,8-Dihydrofolate + H+ + phosphate in the cytosol. dihydrofolate synthase (EC 6.3.2.12), encoded by (ERR1022484.contigs.RAST.CDS.1471 or ERR1022484.contigs.RAST.CDS.1693) and (ERR1022484.contigs.RAST.CDS.1693 or ERR1022484.contigs.RAST.CDS.1471).
- Folate + H+ + 2 NADPH => 2 NADP+ + 5,6,7,8-Tetrahydrofolate in the cytosol. tetrahydrofolate NADP oxidoreductase, reversed (EC 1.5.1.3), no gene assigned.
- ATP + L-glutamate + 5,6,7,8-Tetrahydrofolate => ADP + H+ + phosphate + Tetrahydrofolyl-[Glu](2) in the cytosol. TetrahydrofolateL-glutamate gamma-ligase (ADP-forming) (EC 6.3.2.17), encoded by (ERR1022484.contigs.RAST.CDS.1693 or ERR1022484.contigs.RAST.CDS.1471) and (ERR1022484.contigs.RAST.CDS.1471 or ERR1022484.contigs.RAST.CDS.1693).
- ATP + Formate + 5,6,7,8-Tetrahydrofolate => 10-Formyltetrahydrofolate + ADP + phosphate in the cytosol. Formate-Tetrahydrofolate Ligase (EC 6.3.2.17), encoded by ERR1022484.contigs.RAST.CDS.2654.
- 10-Formyltetrahydrofolate + ATP + 4 L-glutamate => 10-formyltetrahydrofolate-[Glu](5) + ADP + 3 H2O + H+ + phosphate in the cytosol. Folylpolyglutamate Synthetase (10Fthf) (EC 6.3.2.17), encoded by (ERR1022484.contigs.RAST.CDS.1471 or ERR1022484.contigs.RAST.CDS.1693) and (ERR1022484.contigs.RAST.CDS.1471 or ERR1022484.contigs.RAST.CDS.1693).
- H2O + 5,10-Methenyltetrahydrofolate <=> 10-Formyltetrahydrofolate + H+ in the cytosol. Methenyltetrahydrofolate Cyclohydrolase (EC 3.5.4.9), encoded by ERR1022484.contigs.RAST.CDS.2654 or (ERR1022484.contigs.RAST.CDS.3135 and ERR1022484.contigs.RAST.CDS.3135).
- 5-Formiminotetrahydrofolate + 2 H+ <=> 5,10-Methenyltetrahydrofolate + Ammonium in the cytosol. Formiminotetrahydrofolate Cyclodeaminase (Ec 4.3.1.4) (EC 3.2.1.18), encoded by ERR1022484.contigs.RAST.CDS.3134.
- 5,10-Methylenetetrahydrofolate + NADP+ <=> 5,10-Methenyltetrahydrofolate + NADPH in the cytosol. Methylenetetrahydrofolate Dehydrogenase (NADP) (EC 1.5.1.5), encoded by ERR1022484.contigs.RAST.CDS.3135 and ERR1022484.contigs.RAST.CDS.3135.
- 5-formyltetrahydrofolate(2-) + ATP => ADP + 5,10-Methenyltetrahydrofolate + phosphate in the cytosol. 5-Formethyltetrahydrofolate Cyclo-Ligase (EC 6.3.3.2), encoded by ERR1022484.contigs.RAST.CDS.3133.
- 5-Methyltetrahydrofolate + NADP+ <=> 2 H+ + 5,10-Methylenetetrahydrofolate + NADPH in the cytosol. methylenetetrahydrofolate reductase NADPH2 (EC 1.5.1.20), encoded by ERR1022484.contigs.RAST.CDS.1476.